# Aspergillus floccosus CBS 116.37 v1.0 (Aspflo1)

Carbohydrate-active enzymes of this genome, by CAZy family (JGI protein ids).
Taxonomy ID: 658358
Lineage: cellular organisms; Eukaryota; Opisthokonta; Fungi; Dikarya; Ascomycota; saccharomyceta; Pezizomycotina; leotiomyceta; Eurotiomycetes; Eurotiomycetidae; Eurotiales; Aspergillaceae; Aspergillus; Aspergillus subgen. Circumdati
PMID: 39057392
Glycoside Hydrolases (GH) in 300 proteins; GlycosylTransferases (GT) in 105 proteins; Polysaccharide Lyases (PL) in 18 proteins; Carbohydrate Esterases (CE) in 34 proteins; Auxiliary Activitys (AA) in 70 proteins; Carbohydrate-Binding Modules (CBM) in 74 proteins

GH1
  162882
  186276
  179839
  98690
GH2
  173517
  182295
  172693
  184705
  187099
  158841
  146929
  183446
  181235
GH3
  184094
  184501
  184663
  187245
  145010
  186214
  168204
  186251
  186195
  167135
  56971
  176751
  19401
  182601
  167377
  145656
  150284
GH5
  186814
  185691
  182932
  186265
  171914
  74212
  15146
  18882
  162058
  185211
  183750
  165547
  45451
  32644
  172175
  185138
  10194
GH5+CBM1
  63454
  181454
GH6
  176451
GH7
  184913
  182655
GH7+CBM1
  149288
  182661
GH10
  169023
  164181
  182509
  186484
GH10+CBM1
  181108
GH11
  167374
  150951
GH12
  148785
  120571
  175508
  122087
  177817
GH13
  158274
  152134
  176074
  183465
  178192
  152137
GH13+CBM20
  184363
  186877
GH13+GH133
  12440
GH13+GT5
  152128
  175867
GH15
  183300
GH15+CBM20
  181432
GH16
  174671
  165225
  109965
  178116
  40663
  163144
  164139
  184224
  155963
GH17
  143581
  144237
  57350
  96387
GH18
  178411
  48356
  169781
  142061
  170602
  170362
  35468
  163695
  163815
  48474
  157311
  151948
GH18+CBM18+GH18
  176098
GH20
  152659
GH20+CE16
  161652
GH24
  167376
  176462
GH25
  72047
  178193
GH27
  165389
  161239
  115233
GH27+CBM1
  167675
GH27+CBM13
  168874
GH27+CBMnc
  181371
GH28
  185778
  162143
  181567
  154984
  123306
  186919
  170917
  169335
  161909
  179609
  171889
  161817
GH29
  178772
  183214
GH31
  166059
  167681
  186879
  166989
  182569
  179893
  182892
  162497
  188053
  181547
  183461
  141166
GH32
  141001
  94332
  167411
  172559
GH33
  178230
  186897
GH35
  182822
  179169
  187250
  180386
  187012
GH36
  184667
  185012
  183601
  72963
GH37
  151904
GH38
  149553
GH39
  186949
  185298
GH43
  11469
  144288
  50590
  76975
  18154
  171647
  71307
  181058
  149048
  166790
  167587
  81120
GH43+CBM35
  166769
  184590
GH43+CBM6
  184327
GH43+CBM91
  181600
  187171
  184069
  182954
  186116
  187235
  161905
  186473
GH43+CBMnc
  171323
  130011
GH47
  39361
  151758
  156280
  147614
  31367
  98963
GH51
  176446
  35056
  175658
  161447
GH53
  179942
GH54+CBM42
  175473
GH55
  181019
  82676
  185838
  170912
  153363
  180548
GH62
  185399
  164905
GH63
  168581
GH65+CBMnc
  94385
GH67
  184560
GH71
  161715
  10991
  173716
  181572
  152175
GH72
  46949
  149327
  168184
GH72+CBM43
  179619
  83538
  146598
GH74+CBM1
  172775
GH75
  150923
  67440
GH76
  167851
  147637
  173596
  184089
  173563
  55957
  168949
  184171
GH78
  172259
  164813
  176111
  181763
  55839
  183755
  173027
  182834
GH79
  113207
  186790
GH79+GH78
  182163
GH81
  164603
GH88
  166859
GH92
  176360
  185507
  157377
  181091
  134839
  161238
  164685
GH93
  170636
  182415
  179305
  175443
GH95
  164680
  181213
  179838
GH105
  180824
  165268
  184844
GH114
  159945
  149629
GH115
  185352
GH125
  175967
GH127
  187410
GH128
  144653
GH131
  187795
GH132
  157796
  125500
GH134
  171271
  148064
GH135
  67550
GH142
  170801
GH146
  167458
GH154
  186325
  169182
GH184
  73124
GHnc
  155901
  153090
  138298
  165211
  175366
  156043
GT1
  14128
  150084
  176726
  175896
  151927
  167274
  183976
  163017
GT2
  68583
  183428
  644
  159521
  187581
  156835
  150585
  185429
  144243
  69316
  141544
  117103
GT3
  141653
GT4
  187729
  22958
  174940
  159322
  149436
  186937
  34862
GT8
  9700
  175685
  168328
  172964
GT15
  46057
  142203
  141706
GT20
  157717
  152938
  152188
  22377
  85784
  161575
GT21
  124526
GT22
  166893
  168506
  59030
  153333
GT24
  76681
GT31
  114685
  147565
GT32
  177717
  155721
  18167
  76376
  182297
  168881
GT33
  169796
GT34
  18531
  144390
GT35
  88807
GT39
  36967
  154940
  154262
GT41
  179768
GT48
  83497
GT50
  45873
GT57
  81769
  185212
GT58
  129278
GT59
  169822
GT62
  161610
  156035
  141779
GT66
  154316
GT69
  115981
  166987
GT71
  76174
  50943
  184850
  39359
  155532
  155080
  161995
GT76
  154014
  18328
GT90
  40656
  142315
  170167
  32538
GT91
  186505
GTnc
  151419
  157446
  81924
  162340
  141546
  184837
  161701
  155048
  187303
  181207
  82922
  553
  148033
  161267
PL1
  142269
  162067
  186103
  113081
  184266
  171595
  183195
  187200
  185551
  100214
PL3
  187202
  173567
  162706
PL4
  163825
  168763
  185745
PL9
  181051
PL26
  186596
CE1
  184748
  184333
CE3
  164458
CE4
  10456
  53451
  176587
CE5
  178203
  181792
  182121
  163034
  185323
  166659
  178886
CE5+CBM1
  172774
CE8
  82535
  161906
  170918
  167110
CE9
  19471
CE12
  176014
  161469
  169605
CE15
  186587
CE16
  184879
  169674
CEnc
  173568
  172773
  63028
  153632
  185999
AA1
  163981
  185321
  163456
  170490
  48437
  185804
  163889
  61685
  187585
  162155
  167818
  110634
AA2
  1677
  153329
AA3
  185538
  171244
  183634
  153643
  72757
  187185
  161864
  183458
  141400
  166124
  180827
  185874
  164865
  19475
  144432
  183054
  162221
  158790
  186850
  165818
  183525
  144088
  183047
  187168
  182777
AA6
  132526
  178785
AA7
  186272
  142090
AA8
  171498
AA8+AA3
  185209
  170501
AA9
  120250
  176590
  165174
  185097
  186476
  183209
  55204
  167676
  152819
AA9+CBM1
  173319
  72852
  149418
  11048
AA11
  165877
  184052
  157021
  150918
AA13
  185613
AA13+CBM20
  183910
AA16
  99148
AAnc
  135878
CBM1+CEnc
  168229
CBM1+GH6
  162232
CBM1+GH62
  187917
CBM18+CBM18+GH18
  186646
  159964
CBM18+CE4
  139966
CBM18+GH16
  153124
CBM18+GH18
  151156
  184439
  175346
CBM20
  153236
CBM21
  170153
CBM32+AA5
  183108
CBM48
  76179
  172831
CBM48+GH13
  142246
CBM50
  167796
CBM50+CBM18+GH18
  173834
  185952
CBM50+CBM50
  184441
  176032
  162073
  187179
CBM50+CBM50+CBM18+GH18
  138335
  186568
CBM50+CBM50+CBM50
  175347
CBM50+CBM50+CBM50+CBM50
  175789
  159953
CBM50+CBM50+CBM50+CBM50+CBM50
  177857
  173833
CBM50+CBM50+CBM50+CBM50+CBM50+CBM50
  175348
CBM63
  171712
CBM87+CE18
  184308